EMBL GEMs Alloactinosynnema album CPCC 201030: Putative Transporters
Organism: Alloactinosynnema album CPCC 201030
3 reactions and 1 gene.
The model file names no subsystems; reactions are grouped by the subsystem or pathway that their identifiers have in BiGG, VMH, KEGG or MetaCyc, so a group may be only a fragment of its pathway.

1. D-glucarate transport via proton symport, reversible (GLCRt2r)
   D-Glucarate [extracellular space] + H+ [extracellular space] ⇌ D-Glucarate [cytosol] + H+ [cytosol]
   Genes: WP_091371078.1

2. 3-hydroxycinnamic acid transport via proton symport, reversible (HCINNMt2r)
   3-hydroxycinnamic acid [extracellular space] + H+ [extracellular space] ⇌ 3-hydroxycinnamic acid [cytosol] + H+ [cytosol]

3. 3-(3-hydroxyphenyl)propionate transport via proton symport, reversible (HPPPNt2r)
   3-(3-hydroxy-phenyl)propionate [extracellular space] + H+ [extracellular space] ⇌ 3-(3-hydroxy-phenyl)propionate [cytosol] + H+ [cytosol]